Organism: Coffea canephora
Source: MapMan bin assignment (PLAZA 5.0)

Genes assigned to this bin (1):
- Cc04_g09710

MapMan bin: Cell wall organisation > pectin > rhamnogalacturonan II > biosynthesis > 2-keto-3-deoxymanno-octulosonic acid (KDO) biosynthesis > D-arabinose-5-phosphate isomerase
Identifier: 21.3.3.1.2.1
Parent bin: Cell wall organisation > pectin > rhamnogalacturonan II > biosynthesis > 2-keto-3-deoxymanno-octulosonic acid (KDO) biosynthesis
